Mevalonate pathway

Organism: Dioscorea rotundata
Source: Plant Reactome R-DRO-1119615; GO: isoprenoid biosynthetic process (GO:0008299)

Inferred computationally, by protein orthology, from the curated rice pathway; names of forms and residue numbers follow that pathway's proteins.

Part of: Secondary metabolism

Steps, following the curated links (steps without a link are placed after those that make their inputs):

(1) Acetyl-CoA C-acetyltransferase
Reaction: 2 Ac-CoA => ACA-CoA + CoA-SH
Compartment: cytosol
Catalyst: Homologues of acetyl-CoA acetyltransferase (LOC_OS09G07830.1), acetyl-CoA C-acetyltransferase activity (EC 2.3.1.9)
Where:
  Ac-CoA = acetyl-CoA(4-)
  ACA-CoA = acetoacetyl-CoA(4-)
  CoA-SH = coenzyme A(4-)
  Homologues of acetyl-CoA acetyltransferase (LOC_OS09G07830.1) = any of LOC120262209, LOC120279344
Next: step 2

(2) Hydroxymethylglutaryl-CoA synthase
Reaction: ACA-CoA + Ac-CoA + H2O => bHMG-CoA + CoA-SH
Compartment: cytosol
Catalyst: LOC120264511, hydroxymethylglutaryl-CoA synthase activity (EC 2.3.3.10)
Where:
  bHMG-CoA = (3S)-3-hydroxy-3-methylglutaryl-CoA(5-)
Next: step 3

(3) Hydroxymethylglutaryl-CoA reductase (NADPH)
Reaction: bHMG-CoA + 2 NADPH => CoA-SH + 2 NADP+ + (R)-mevalonate
Compartment: cytosol
Catalyst: Homologues of 3-hydroxy-3-methylglutaryl-coenzyme A reductase (LOC_OS08G40180.1), hydroxymethylglutaryl-CoA reductase (NADPH) activity (EC 1.1.1.34)
Where:
  (R)-mevalonate = mevalonic acid
  Homologues of 3-hydroxy-3-methylglutaryl-coenzyme A reductase (LOC_OS08G40180.1) = any of LOC120261168, LOC120278410
Next: step 4

(4) mevalonate kinase
Reaction: (R)-mevalonate + ATP => MVA5P + ADP
Compartment: cytosol
Catalyst: LOC120263918, mevalonate kinase activity (EC 2.7.1.36)
Where:
  MVA5P = (R)-5-phosphonatomevalonate(3-)

(5) diphosphomevalonate decarboxylase
Reaction: MVA5PP + ATP => Pi + CO2 + ADP + IPPP
Compartment: cytosol
Catalyst: LOC120270943, diphosphomevalonate decarboxylase activity (EC 4.1.1.33)
Where:
  MVA5PP = (R)-5-diphosphonatomevalonate(4-)
  IPPP = isopentenyl diphosphate(3-)
Leads on, in another pathway, to: Isopentenyl-diphosphate delta-isomerase (in Methylerythritol phosphate pathway)

(6) isopentenyl-diphosphate delta-isomerase
Reaction: IPPP => DMAPP
Compartment: plastid stroma
Catalyst: LOC120270583, isopentenyl-diphosphate delta-isomerase activity (EC 5.3.3.2)
Where:
  DMAPP = prenyl diphosphate
Follows, from another pathway: 1-hydroxy-2-methyl-2-(E)-butenyl 4-diphosphate+NAD(P)H+H+->delta3-isopentenyl-PP+NAD(P)++H2O (in Methylerythritol phosphate pathway)

Members (8): LOC120261168, LOC120262209, LOC120263918, LOC120264511, LOC120270583, LOC120270943, LOC120278410, LOC120279344